Organism: Parathermosynechococcus lividus PCC 6715. Proteins placed by automatic annotation (unreviewed entries).

Sub-pathway: protoheme from protoporphyrin-IX
Step 1 of 1: protoporphyrin ferrochelatase (EC 4.98.1.1); coproporphyrin ferrochelatase (EC 4.99.1.9). Genes: hemH (BRW62_10410, A0A2D2Q3K6)
  heme b + 2 H(+) = protoporphyrin IX + Fe(2+) [RHEA:22584]
  Fe-coproporphyrin III + 2 H(+) = coproporphyrin III + Fe(2+) [RHEA:49572]

Not placed at a step:
Member: coproporphyrinogen III oxidase (coproporphyrin-forming) (EC 1.3.3.15). Genes: BRW62_03190 (A0A2D2Q4W0)
  coproporphyrinogen III + 3 O2 = coproporphyrin III + 3 H2O2 [RHEA:43436]

Pathway: protoheme biosynthesis (porphyrin-containing compound metabolism) in Parathermosynechococcus lividus PCC 6715.
